Peptidoglycan biosynthesis in unclassified Prevotellaceae (metagenomic species pangenome msp_0470)
Subsystem of Gut microbiome atlas model msp_0470, a genome-scale metabolic model of unclassified Prevotellaceae (metagenomic species pangenome msp_0470). It holds 8 reactions.
The model file names no subsystems; reactions are grouped by the subsystem or pathway that their identifiers have in BiGG, VMH, KEGG or MetaCyc, so a group may be only a fragment of its pathway.

reaction | equation | compartment | EC | gene rule | PMID
UDP-N-acetylmuramoyl-L-alanyl-D-glutamyl-L-lysine:alanyl-D-alanine | ATP + Ala-Ala + UDP-N-acetylmuramoyl-L-alanyl-D-glutamyl-L-lysine → ADP + Phosphate + H+ + UDP-N-acetylmuramoyl-L-alanyl-D-glutamyl-L-lysyl-D-alanyl-D-alanine | cytosol | 6.3.2.10 | - | -
UDP-N-acetylmuramoyl-L-alanyl-D-glutamyl-L-lysine:alanyl-D-alanine | ATP + Ala-Ala + UDP-N-acetylmuramoyl-L-alanyl-gamma-D-glutamyl-L-lysine → ADP + Phosphate + H+ + UDPMurAc(oyl-L-Ala-D-gamma-Glu-L-Lys-D-Ala-D-Ala) | cytosol | 6.3.2.10 | - | -
UDPMurAc(oyl-L-Ala-D-gamma-Glu-L-Lys-D-Ala-D-Ala):undecaprenyl- | Undecaprenylphosphate + UDPMurAc(oyl-L-Ala-D-gamma-Glu-L-Lys-D-Ala-D-Ala) ⇌ UMP + MurAc(oyl-L-Ala-D-gamma-Glu-L-Lys-D-Ala-D-Ala)-diphospho- undecaprenol | cytosol | 2.7.8.13 | - | -
UDPMurAc(oyl-L-Ala-D-gamma-Glu-L-Lys-D-Ala-D-Ala):undecaprenyl- | Undecaprenylphosphate + UDP-N-acetylmuramoyl-L-alanyl-D-glutamyl-6-carboxy-L-lysyl-D-alanyl- D-alanine ⇌ UMP + Undecaprenyl-diphospho-N-acetylmuramoyl-L-alanyl-D-glutamyl-meso-2-6-diaminopimeloyl-D-alanyl-D-alanine | cytosol | 2.7.8.13 | - | -
UDP-N-acetylglucosamine-N-acetylmuramyl-(pentapeptide)pyrophosphoryl-undecaprenol N-acetylglucosamine transferase | UDP-N-acetylglucosamine + Undecaprenyl-diphospho-N-acetylmuramoyl-L-alanyl-D-glutamyl-meso-2-6-diaminopimeloyl-D-alanyl-D-alanine ⇌ UDP + Undecaprenyl-diphospho-N-acetylmuramoyl--N-acetylglucosamine-L-ala-D-glu-meso-2-6-diaminopimeloyl-D-ala-D-ala | cytosol | 2.4.1.227 | - | -
UDP-N-acetylglucosamine-N-acetylmuramyl-(pentapeptide)pyrophosphoryl-undecaprenol N-acetylglucosamine transferase | UDP-N-acetylglucosamine + MurAc(oyl-L-Ala-D-gamma-Glu-L-Lys-D-Ala-D-Ala)-diphospho- undecaprenol ⇌ UDP + Undecaprenyl-diphospho-N-acetylmuramoyl-(N-acetylglucosamine)-L-alanyl-gamma-D-glutamyl-L-lysyl-D-alanyl-D-alanine | cytosol | 2.4.1.227 | - | -
Undecaprenyl-diphospho-N-acetylmuramoyl-(N-acetylglucosamine)- | ATP + NH3 + Undecaprenyl-diphospho-N-acetylmuramoyl-(N-acetylglucosamine)-L-alanyl-gamma-D-glutamyl-L-lysyl-D-alanyl-D-alanine → ADP + Phosphate + H+ + Undecaprenyl-diphospho-N-acetylmuramoyl-(N-acetylglucosamine)-L-alanyl-D-isoglutaminyl-L-lysyl-D-alanyl-D-alanine | cytosol | 6.3.1.2 | - | -
Undecaprenyl-diphosphate phosphohydrolase | H2O + Bactoprenyl diphosphate → Phosphate + H+ + Undecaprenylphosphate | cytosol | 3.6.1.27 | - | -